One subsystem of AGORA2 Rubrobacter xylanophilus DSM 9941, a genome-scale metabolic model of Rubrobacter xylanophilus DSM 9941, version 2.01: 9 reactions and 13 genes.

1. Alanine dehydrogenase (EC 1.4.1.1)
   L-alanine + H2O + NAD+ <-> H+ + NADH + Ammonium + Pyruvate  (cytosol)
   Genes: RXYL_RS07355 or RXYL_RS14530

2. ala-L[c]:3-oxopropanoate aminotransferase, EC 2.6.1.18
   2-methyl-3-oxopropanoate + L-alanine <-> (S)-3-aminoisobutyric acid + Pyruvate  (cytosol)
   Genes: RXYL_RS14545

3. Alanine Racemase, EC 5.1.1.1
   L-alanine <-> D-alanine  (cytosol)
   Genes: RXYL_RS04025

4. D-alanine--D-alanine ligase (EC 6.3.2.4)
   2 D-alanine + ATP -> ADP + D-Alanyl-D-alanine + H+ + phosphate  (cytosol)

5. D-Amino acid dehydrogenase, EC 1.4.99.1
   D-alanine + FAD + H2O -> FADH2 + Ammonium + Pyruvate  (cytosol)
   Genes: RXYL_RS00960 or RXYL_RS09230 or RXYL_RS11325

6. L-Asparagine Amidohydrolase / Cyanoamino Acid Metabolism / Nitrogen Metabolism Ec:3.5.1.1 Ec:3.5.1.38
   L-asparagine + H2O -> L-aspartate + Ammonium  (cytosol)
   Genes: RXYL_RS13690 or RXYL_RS14225

7. Argininosuccinate Synthase, EC 6.3.4.5
   L-aspartate + ATP + L-citrulline -> AMP + N(omega)-(L-Arginino)succinate + H+ + Diphosphate  (cytosol)
   Genes: RXYL_RS14395

8. Argininosuccinate Lyase, EC 4.3.2.1
   N(omega)-(L-Arginino)succinate <-> L-arginine + Fumarate  (cytosol)
   Genes: RXYL_RS04955

9. Aspartate Transaminase, EC 2.6.1.1
   2-Oxoglutarate + L-aspartate <-> L-glutamate + Oxaloacetate  (cytosol)
   Genes: RXYL_RS00705 or RXYL_RS16565

Subsystem: Alanine and aspartate metabolism